Pathway: Phenylalanine metabolism - Pelobacter propionicus
KEGG pathway ppd00360
Organism: Pelobacter propionicus (Prokaryotes > Bacteria > Thermodesulfobacteriota > Pelobacter)
Derived from the reference map by orthology, which does not show that the pathway is active here.
Class: Metabolism > Amino acid metabolism

## Reactions
  Phenylacetic acid => Phenylacetyl-CoA. ATP + Phenylacetic acid + CoA <=> AMP + Diphosphate + Phenylacetyl-CoA (R02539, EC 6.2.1.30). Catalysed by phenylacetate-CoA ligase: Ppro_1669, Ppro_1754, Ppro_0910.
  Phenylacetyl-CoA => Phenylacetic acid. Phenylacetyl-CoA + H2O <=> Phenylacetic acid + CoA (R09840, EC 3.1.2.-). Catalysed by acyl-CoA thioesterase: Ppro_1180.
  Phenylpyruvate <=> L-Phenylalanine. L-Phenylalanine + 2-Oxoglutarate <=> Phenylpyruvate + L-Glutamate (R00694, EC 2.6.1.1, 2.6.1.9). Catalysed by aspartate aminotransferase: Ppro_2189; histidinol-phosphate aminotransferase: Ppro_3041, Ppro_1520; aspartate aminotransferase: Ppro_1046.
  L-Phenylalanine => 2-Phenylacetamide. L-Phenylalanine + Oxygen <=> 2-Phenylacetamide + CO2 (R00698, EC 1.11.1.21). Catalysed by catalase-peroxidase: Ppro_1387.
